Lipopolysaccharide biosynthesis in Pyramidobacter porci

Class: Bacterial outer membrane biogenesis. Proteins placed by automatic annotation (unreviewed entries).

Member: 3-deoxy-8-phosphooctulonate synthase (EC 2.5.1.55). Genes: kdsA (FYJ74_00950, A0A6L5YAR4)
  D-arabinose 5-phosphate + phosphoenolpyruvate + H2O = 3-deoxy-alpha-D-manno-2-octulosonate-8-phosphate + phosphate [RHEA:14053]
